A KEGG organism pathway
Organism: Cytobacillus solani (Prokaryotes > Bacteria > Bacilli > Cytobacillus)
Projected from a reference pathway through KEGG orthologs, so not all of it need apply to this organism.
Only part of this genome's gene assignments is listed here.

## Reaction sequence 1
Step 1: Acetyl-CoA <=> Acetyl phosphate. Acetyl-CoA + Orthophosphate <=> CoA + Acetyl phosphate (R00230, EC 2.3.1.8). Catalysed by phosphate acetyltransferase: pta (LIS82_25515); putative phosphotransacetylase: LIS82_15890.
Step 2: Acetyl phosphate <=> Acetate. ATP + Acetate <=> ADP + Acetyl phosphate (R00315, EC 2.7.2.1). Catalysed by acetate kinase: LIS82_20975.

## Reaction sequence 2 (genes listed for only part of it)
Step 1: Acetyl-CoA => Pyruvate. 2 Reduced ferredoxin + Acetyl-CoA + CO2 + 2 H+ <=> 2 Oxidized ferredoxin + Pyruvate + CoA (R01196, EC 1.2.7.1, 1.2.7.11). Catalysed by pyruvate ferredoxin oxidoreductase alpha subunit: LIS82_10125; pyruvate ferredoxin oxidoreductase gamma subunit: LIS82_10120; 2-oxoglutarate/2-oxoacid ferredoxin oxidoreductase subunit alpha: LIS82_11645; 2-oxoglutarate/2-oxoacid ferredoxin oxidoreductase subunit beta: LIS82_11650.
Step 2: Pyruvate => Phosphoenolpyruvate. Reaction R00199 or R00206.
Step 3: Phosphoenolpyruvate => Oxaloacetate. Reaction R00345.
- Alternative to steps 2-3: Pyruvate => Oxaloacetate. ATP + Pyruvate + HCO3- <=> ADP + Orthophosphate + Oxaloacetate (R00344, EC 6.4.1.1). Catalysed by pyruvate carboxylase: pyc (LIS82_10545).
Step 4: Oxaloacetate => (S)-Malate. (S)-Malate + NAD+ <=> Oxaloacetate + NADH + H+ (R00342, EC 1.1.1.37). Catalysed by malate dehydrogenase: mdh (LIS82_20840).
Step 5: (S)-Malate <=> Fumarate. (S)-Malate <=> Fumarate + H2O (R01082, EC 4.2.1.2). Catalysed by fumarate hydratase, class I: LIS82_04740; fumarate hydratase, class II: fumC (LIS82_08340).
Step 6: Fumarate <=> Succinate. Quinone + Succinate <=> Hydroquinone + Fumarate (R02164, EC 1.3.5.1). Catalysed by succinate dehydrogenase flavoprotein subunit: sdhA (LIS82_20520); succinate dehydrogenase iron-sulfur subunit: LIS82_12995, sdhB (LIS82_20515); succinate dehydrogenase cytochrome b subunit: LIS82_13000.
Step 7: Succinate => Succinyl-CoA. ATP + Succinate + CoA <=> ADP + Orthophosphate + Succinyl-CoA (R00405, EC 6.2.1.5). Catalysed by succinyl-CoA synthetase alpha subunit: sucD (LIS82_11170); succinyl-CoA synthetase beta subunit: sucC (LIS82_11165).
Step 8: Succinyl-CoA => 2-Oxoglutarate. 2 Reduced ferredoxin + Succinyl-CoA + CO2 + 2 H+ <=> 2 Oxidized ferredoxin + 2-Oxoglutarate + CoA (R01197, EC 1.2.7.11, 1.2.7.3). Catalysed by 2-oxoglutarate/2-oxoacid ferredoxin oxidoreductase subunit alpha: LIS82_11645; 2-oxoglutarate/2-oxoacid ferredoxin oxidoreductase subunit beta: LIS82_11650.
Step 9: 2-Oxoglutarate => Isocitrate. Isocitrate + NADP+ <=> 2-Oxoglutarate + CO2 + NADPH + H+ (R00267, EC 1.1.1.42). Catalysed by isocitrate dehydrogenase: icd (LIS82_20845).
Step 10: Isocitrate => cis-Aconitate. Isocitrate <=> cis-Aconitate + H2O (R01900, EC 4.2.1.3). Catalysed by aconitate hydratase A / 2-methylisocitrate dehydratase: acnA (LIS82_12900).
Step 11: cis-Aconitate => Citrate. Citrate <=> cis-Aconitate + H2O (R01325, EC 4.2.1.3). Catalysed by aconitate hydratase A / 2-methylisocitrate dehydratase: acnA.
Step 12: Citrate => (3S)-Citryl-CoA. Reaction R01322.
Step 13: (3S)-Citryl-CoA => Oxaloacetate + Acetyl-CoA. Reaction R00354.

## Further reactions
- Acetyl-CoA => Malonyl-CoA. ATP + Acetyl-CoA + HCO3- <=> ADP + Orthophosphate + Malonyl-CoA (R00742, EC 6.4.1.2). Catalysed by acetyl-CoA carboxylase, biotin carboxylase subunit: LIS82_10705, accC (LIS82_19025); acetyl-CoA carboxylase carboxyl transferase subunit alpha: accA (LIS82_20875); acetyl-CoA carboxylase carboxyl transferase subunit beta: accD (LIS82_20880); acetyl-CoA carboxylase biotin carboxyl carrier protein: LIS82_10710.
- (S)-Methylmalonyl-CoA => (R)-Methylmalonyl-CoA. (R)-Methylmalonyl-CoA <=> (S)-Methylmalonyl-CoA (R02765, EC 5.1.99.1). Catalysed by methylmalonyl-CoA/ethylmalonyl-CoA epimerase: mce (LIS82_18855).
- (R)-Methylmalonyl-CoA <=> Succinyl-CoA (R00833, EC 5.4.99.2). Catalysed by methylmalonyl-CoA mutase: scpA (LIS82_18900).
- Acetoacetyl-CoA => Acetyl-CoA. 2 Acetyl-CoA <=> CoA + Acetoacetyl-CoA (R00238, EC 2.3.1.9). Catalysed by acetyl-CoA C-acetyltransferase: LIS82_18650, LIS82_25435.
- Formate + Tetrahydrofolate => 10-Formyltetrahydrofolate. Tetrahydrofolate + Formate + ATP <=> ADP + Orthophosphate + 10-Formyltetrahydrofolate (R00943, EC 6.3.4.3). Catalysed by formate--tetrahydrofolate ligase: LIS82_17685.
- 10-Formyltetrahydrofolate => 5,10-Methenyltetrahydrofolate. 5,10-Methenyltetrahydrofolate + H2O <=> 10-Formyltetrahydrofolate + H+ (R01655, EC 3.5.4.9). Catalysed by methylenetetrahydrofolate dehydrogenase (NADP+) / methenyltetrahydrofolate cyclohydrolase: folD (LIS82_19010).
- 5,10-Methenyltetrahydrofolate => 5,10-Methylenetetrahydrofolate. 5,10-Methylenetetrahydrofolate + NADP+ <=> 5,10-Methenyltetrahydrofolate + NADPH (R01220, EC 1.5.1.5). Catalysed by methylenetetrahydrofolate dehydrogenase (NADP+) / methenyltetrahydrofolate cyclohydrolase: folD.
- Acetate => Acetyl-CoA. ATP + Acetate + CoA <=> AMP + Diphosphate + Acetyl-CoA (R00235, EC 6.2.1.1). Catalysed by acetyl-CoA synthetase: LIS82_21030, acsA (LIS82_21110).

This pathway is Carbon fixation pathways in prokaryotes - Cytobacillus solani.
KEGG pathway csoa00720
Class: Metabolism > Energy metabolism

Carbon fixation is an important pathway for autotrophs living in various environments. Plants and cyanobacteria fix CO2 as organic compounds using solar energy mainly by the reductive pentose phosphate cycle (also called Calvin cycle, Calvin-Benson cycle, or Calvin-Benson-Bassham cycle). There are, at least, five additional carbon fixation pathways known to exist in autotrophic bacteria and archaea, which differ in reducing compounds, energy source, and oxygen sensitivity of enzymes. (i) The reductive citric acid cycle (Arnon-Buchanan cycle) is found in microaerophiles and anaerobes, such as green sulfur bacteria. In one complete turn of this cycle, four molecules of CO2 are fixed by the enzymes that are sensitive to oxygen, resulting in the production of one molecule of oxaloacetate, which is itself an intermediate of the cycle. (ii) The reductive acetyl-CoA pathway (Wood-Ljungdahl pathway) is found in strictly anaerobic bacteria and archaea (Proteobacteria, Planctomycetes, Spirochaetes, and Euryarchaeota), some of which are methane-forming. A bifunctional enzyme, carbon monoxide dehydrogenase/acetyl-CoA synthase, catalyzes the reactions from CO2 to CO and from CO2 to a methyl group, and then to generate acetyl-CoA. (iii) The 3-hydroxypropionate bicycle is found in some green non-sulphur bacteria of the family Chloroflexaceae. In one complete turn of this bicycle, three molecules of bicarbonate are converted into one molecule of pyruvate. In addition, this bicycle provides the secondary benefit of useful intermediates for biosynthesis: acetyl-CoA, glyoxylate, and succinyl-CoA. (iv) The hydroxypropionate-hydroxybutyrate cycle is found in aerobic Crenarchaeota, Acidianus, Metallosphaera, and Sulfolobales. Some of the intermediates and the carboxylation reactions are the same as in the 3-hydroxypropionate bicycle. One complete turn of this cycle generates two molecules of acetyl-CoA, one of which is reutilized in the the cycle and the other is removed for cell material biosynthesis. (v) The dicarboxylate-hydroxybutyrate cycle was named after its intermediates: succinate (a kind of dicarboxylate) and hydroxybutyrate. This cycle has been found only in Ignicoccus hospitals, a strictly anaerobic hyperthermophilic archaea. Recent genome study suggests that this cycle may exist in Desulfurococcales (to which Ignicoccus belongs) and Thermoproteales (a taxon close to the origin of archaea). The first half of the cycle, from acetyl-CoA to succinate-CoA, corresponds to the reductive citric acid cycle and the latter half of the cycle, from succinate-CoA to two molecules of acetyl-CoA, corresponds to the hydroxypropionate-hydroxybutyrate cycle.

## Modules complete in this genome
- Phosphate acetyltransferase-acetate kinase pathway, acetyl-CoA => acetate (M00579)
